Organism: Mycetocola reblochoni REB411. Proteins placed by automatic annotation (unreviewed entries).

Member: trehalose-phosphatase (EC 3.1.3.12). Genes: FM119_06330 (A0A1R4JA41)
  alpha,alpha-trehalose 6-phosphate + H2O = alpha,alpha-trehalose + phosphate [RHEA:23420]

Pathway: trehalose biosynthesis (glycan biosynthesis) in Mycetocola reblochoni REB411.
